Ascorbate and aldarate metabolism in Jingyaoa shaoxingensis
Subsystem of 2763671.3 (emmamglass/ProbioticsAndWomensHealth), a genome-scale metabolic model of Jingyaoa shaoxingensis. It holds 6 reactions and 5 genes.
The model file names no subsystems; reactions are grouped by the subsystem or pathway that their identifiers have in BiGG, VMH, KEGG or MetaCyc, so a group may be only a fragment of its pathway.
Gene identifiers with a prefix, such as blab:EYS05_02130, appear to be sequence matches in KEGG and can belong to other species.

1. D-Glucuronolactone:NAD+ oxidoreductase (rxn02122_c), EC 1.2.1.3
   Glucurone + 2 H2O + NAD <=> D-Glucarate + NADH + 3 H+  (cytosol)
   Genes: blab:EYS05_02130

2. L-Gulono-1,4-lactone lactonohydrolase (rxn32924_c), EC 3.1.1.17, 3.1.1.25
   L-Gulonolactone + H2O <=> Gulonate + H+  (cytosol)
   Genes: gmr:GmarT_39380

3. L-Galactose:Nad+ 1-Oxidoreductase (rxn07490_c), EC 1.1.1.122, 1.1.1.316
   L-Galactose + NAD <=> L-Galactono-1,4-lactone + NADH + H+  (cytosol)
   Genes: palb:EJC50_05875

4. D-galactarate hydro-lyase (rxn32599_c), EC 4.2.1.42
   D-Mucic acid => H2O + 5-Dehydro-4-deoxy-D-glucarate  (cytosol)
   Genes: ach:Achl_0038

5. 5-Dehydro-4-deoxy-D-glucarate tartronate-semialdehyde-lyase (rxn01990_c), EC 4.1.2.20
   5-Dehydro-4-deoxy-D-glucarate <=> Tartronate semialdehyde + Pyruvate  (cytosol)
   Genes: pbj:VN24_11480

6. rxn02346 (rxn02346_c), EC 4.1.2.20
   Pyruvate + Tartronate semialdehyde <=> 2-Dehydro-3-deoxy-D-glucarate  (cytosol)
   Genes: pbj:VN24_11480

Genes: blab:EYS05_02130, pbj:VN24_11480, gmr:GmarT_39380, palb:EJC50_05875, ach:Achl_0038